# Pertussis - Bordetella petrii
KEGG pathway bpt05133
Organism: Bordetella petrii (Prokaryotes > Bacteria > Betaproteobacteria > Bordetella)
Projected from a reference pathway through KEGG orthologs, so not all of it need apply to this organism.
Class: Human Diseases > Infectious disease: bacterial

Pertussis, also known as whooping cough, is an acute respiratory infectious disease caused by a bacteria called Bordetella Pertussis. The characteristic symptoms are paroxysmal cough, inspiratory wheezing and post-tussive vomiting. Following the inhalation of respiratory secretions from an infected individual, bacteria enter the upper respiratory tract and adhere to epithelial cells. Several adhesion factors have been implicated: the filamentous hemagglutinin (FHA), fimbriae, and pertactin (Prn). Pertussis toxin (Ptx) and adenylate cyclase toxin (ACT) have been identified so far as major protein toxins of B. pertussis. PTX is a hexameric AB5-type exotoxin. Catalytic A subunit catalyzes the ADP-ribosylation of the Gi subunits of the heterotrimeric G protein, then inhibits multiple downstream pathways. ACT is able to penetrate the cytoplasmic membrane of host cells and becomes activated through the cleavage and the binding of calmodulin (CaM). Activated ACT converts ATP to cyclic AMP and subverts cellular signaling pathways.

## Interactions and regulation (reference wiring, genes placed by orthology)
- Key: -> activation, -| inhibition, => induced expression, =| repressed expression, --- binding, -+- dissociation, ..> indirect effect, -/- lost interaction, ... state change.
- Magnesium sulfate is linked to bvgS1 (relation type not given)
- bvgS1 -> bvgA (phosphorylation)
- Nicotinate is linked to bvgS1 (relation type not given)
- fimA2/fimA3/fimA4 is linked to Heparin (relation type not given)
- fhaC -> fhaB
- fhaB is linked to Glycolipid (relation type not given)

## Genes
- fimA2 (Bpet4132): type-1 fimbrial protein [K07345]
- fimA3 (Bpet4464): type-1 fimbrial protein [K07345]
- fimA4 (Bpet4465): type-1 fimbrial protein [K07345]
- fimC1 (Bpet0112): outer membrane usher protein [K07347]
- fimC2 (Bpet4130): outer membrane usher protein [K07347]
- fimC3 (Bpet4467): outer membrane usher protein [K07347]
- fhaC (Bpet0600): fhaC [K07326]
- fhaB (Bpet0601): filamentous hemagglutinin/adhesin [K15125]
- tolC (Bpet0487): outer membrane export protein [K12340]
- bvgS1 (Bpet4469): virulence sensor protein [K07679; EC 2.7.13.3]
- bvgA (Bpet4471): virulence factors transcription regulator [K07690]
